# Phytohormone action > jasmonic acid > conjugation and degradation > jasmonoyl-amino acid carboxylase

Organism: Tarenaya hassleriana
Source: MapMan bin assignment (PLAZA 5.0)

Genes assigned to this bin (3):
- THA.LOC104814792
- THA.LOC104826412
- THA.LOC104800541

Identifier: 11.7.3.3
Parent bin: Phytohormone action > jasmonic acid > conjugation and degradation
